XMP biosynthesis via de novo pathway in Methylomonas methanica MC09

Class: Purine metabolism. Proteins placed by automatic annotation (unreviewed entries).

Sub-pathway: XMP from IMP
Step 1 of 1: IMP dehydrogenase (EC 1.1.1.205). Genes: guaB (Metme_0402, G0A1F4)
  IMP + NAD(+) + H2O = XMP + NADH + H(+) [RHEA:11708]
